# RNA polymerase - Azospirillum lipoferum
KEGG pathway ali03020
Organism: Azospirillum lipoferum (Prokaryotes > Bacteria > Alphaproteobacteria > Azospirillum)
Projected from a reference pathway through KEGG orthologs, so not all of it need apply to this organism.
Class: Genetic Information Processing > Transcription

## Genes
- rpoB (AZOLI_0450): RNA polymerase, beta subunit [K03043; EC 2.7.7.6]
- rpoC (AZOLI_0451): RNA polymerase, beta prime subunit [K03046; EC 2.7.7.6]
- rpoA (AZOLI_1844): DNA-directed RNA polymerase alpha chain [K03040; EC 2.7.7.6]
- rpoZ1 (AZOLI_1509): RNA polymerase, omega subunit [K03060; EC 2.7.7.6]
- rpoZ2 (AZOLI_p30009): RNA polymerase, omega subunit [K03060; EC 2.7.7.6]
